L-proline biosynthesis in Oryza punctata

Class: Amino-acid biosynthesis. Proteins placed by automatic annotation (unreviewed entries).

Sub-pathway: L-glutamate 5-semialdehyde from L-glutamate
Step 2 of 2: glutamate-5-semialdehyde dehydrogenase (EC 1.2.1.41); glutamate 5-kinase (EC 2.7.2.11). Genes: OPUNC01G36080 (A0A0E0JR08), OPUNC05G16550 (A0A0E0L3A8)
  L-glutamate 5-semialdehyde + phosphate + NADP(+) = L-glutamyl 5-phosphate + NADPH + H(+) [RHEA:19541]
  L-glutamate + ATP = L-glutamyl 5-phosphate + ADP [RHEA:14877]

Sub-pathway: L-proline from L-glutamate 5-semialdehyde
Step 1 of 1: pyrroline-5-carboxylate reductase (EC 1.5.1.2). Genes: OPUNC01G42800 (A0A0E0JTK7)
  L-proline + NAD(+) = (S)-1-pyrroline-5-carboxylate + NADH + 2 H(+) [RHEA:14105]
  L-proline + NADP(+) = (S)-1-pyrroline-5-carboxylate + NADPH + 2 H(+) [RHEA:14109]

Not placed at a step:
Member: alanine--glyoxylate transaminase (EC 2.6.1.44). Genes: OPUNC03G24940 (A0A0E0KGQ9)
  glyoxylate + L-alanine = glycine + pyruvate [RHEA:24248]
Other members. Genes: OPUNC03G24940 (A0A0E0KGR0)
